Organism: Calothrix parasitica NIES-267. Proteins placed by automatic annotation (unreviewed entries).

Sub-pathway: spermidine from putrescine
Step 1 of 1: spermidine synthase (EC 2.5.1.16). Genes: speE_1 (NIES267_00360, A0A1Z4LHD2), speE_2 (NIES267_34190, A0A1Z4LRR1)
  S-adenosyl 3-(methylsulfanyl)propylamine + putrescine = S-methyl-5'-thioadenosine + spermidine + H(+) [RHEA:12721]

Pathway: spermidine biosynthesis (amine and polyamine biosynthesis) in Calothrix parasitica NIES-267.
